ecModel (Yeast-Species-GEMs, ec_Komagataella_pastoris_GEM): Reactions with no subsystem (part 15 of 18)
Organism: Komagataella pastoris (genes given as their S. cerevisiae orthologs)
3751 reactions and 794 genes.

- decanoate [cytoplasm] -> decanoate [extracellular]. decanoate (n-C10:0) transport (reversible), no gene assigned.
- decanoate [extracellular] -> decanoate [cytoplasm]. decanoate (n-C10:0) transport, no gene assigned.
- laurate [cytoplasm] -> laurate [peroxisome]. fatty acid transport, encoded by PXA2 and PXA1.
- laurate [peroxisome] -> laurate [cytoplasm]. fatty acid transport (reversible), encoded by PXA2 and PXA1.
- laurate [cytoplasm] -> laurate [endoplasmic reticulum membrane]. laurate transport, cytoplasm-ER membrane, no gene assigned.
- laurate [endoplasmic reticulum membrane] -> laurate [lipid particle]. laurate transport, ER membrane-lipid particle, no gene assigned.
- laurate [lipid particle] -> laurate [endoplasmic reticulum membrane]. laurate transport, ER membrane-lipid particle (reversible), no gene assigned.
- laurate [endoplasmic reticulum membrane] -> laurate [cytoplasm]. laurate transport, cytoplasm-ER membrane (reversible), no gene assigned.
- laurate [cytoplasm] -> laurate [extracellular]. laurate (n-C12:0) transport (reversible), no gene assigned.
- laurate [extracellular] -> laurate [cytoplasm]. laurate (n-C12:0) transport, no gene assigned.
- myristate [cytoplasm] -> myristate [peroxisome]. fatty acid transport, encoded by PXA2 and PXA1.
- myristate [peroxisome] -> myristate [cytoplasm]. fatty acid transport (reversible), encoded by PXA2 and PXA1.
- myristate [cytoplasm] -> myristate [endoplasmic reticulum membrane]. myristate transport, cytoplasm-ER membrane, no gene assigned.
- myristate [endoplasmic reticulum membrane] -> myristate [lipid particle]. myristate transport, ER membrane-lipid particle, no gene assigned.
- myristate [lipid particle] -> myristate [endoplasmic reticulum membrane]. myristate transport, ER membrane-lipid particle (reversible), no gene assigned.
- myristate [endoplasmic reticulum membrane] -> myristate [cytoplasm]. myristate transport, cytoplasm-ER membrane (reversible), no gene assigned.
- myristate [cytoplasm] -> myristate [extracellular]. myristate (n-C14:0) transport (reversible), no gene assigned.
- myristate [extracellular] -> myristate [cytoplasm]. myristate (n-C14:0) transport, no gene assigned.
- palmitate [cytoplasm] -> palmitate [peroxisome]. fatty acid transport, encoded by PXA2 and PXA1.
- palmitate [peroxisome] -> palmitate [cytoplasm]. fatty acid transport (reversible), encoded by PXA2 and PXA1.
- palmitate [cytoplasm] -> palmitate [endoplasmic reticulum membrane]. palmitate transport, cytoplasm-ER membrane, no gene assigned.
- palmitate [endoplasmic reticulum membrane] -> palmitate [cytoplasm]. palmitate transport, cytoplasm-ER membrane (reversible), no gene assigned.
- palmitate [cytoplasm] -> palmitate [lipid particle]. hexadecanoate (n-C16:0) transport, cytoplasm-lipid particle, no gene assigned.
- palmitate [lipid particle] -> palmitate [cytoplasm]. hexadecanoate (n-C16:0) transport, cytoplasm-lipid particle (reversible), no gene assigned.
- palmitate [cytoplasm] -> palmitate [extracellular]. hexadecanoate (n-C16:0) transport (reversible), no gene assigned.
- palmitate [extracellular] -> palmitate [cytoplasm]. hexadecanoate (n-C16:0) transport, no gene assigned.
- palmitate [cytoplasm] -> palmitate [cell envelope]. palmitate transport, cell envelope-cytoplasm (reversible), no gene assigned.
- palmitate [cell envelope] -> palmitate [cytoplasm]. palmitate transport, cell envelope-cytoplasm, no gene assigned.
- palmitate [cytoplasm] -> palmitate [mitochondrial membrane]. palmitate transport, mitochondrial membrane-cytoplasm (reversible), no gene assigned.
- palmitate [mitochondrial membrane] -> palmitate [cytoplasm]. palmitate transport, mitochondrial membrane-cytoplasm, no gene assigned.
- octanoate [cytoplasm] -> octanoate [peroxisome]. fatty acid transport, no gene assigned.
- octanoate [peroxisome] -> octanoate [cytoplasm]. fatty acid transport (reversible), no gene assigned.
- octanoate [cytoplasm] -> octanoate [extracellular]. octanoate (n-C8:0) transport (reversible), no gene assigned.
- octanoate [extracellular] -> octanoate [cytoplasm]. octanoate (n-C8:0) transport, no gene assigned.
- glycerol 3-phosphate [cytoplasm] -> glycerol 3-phosphate [mitochondrion]. glycerol-3-phosphate shuttle, no gene assigned.
- glycerol 3-phosphate [mitochondrion] -> glycerol 3-phosphate [mitochondrial membrane]. glycerol 3-phosphate transport, mitochondrion-mitochondrial membrane, no gene assigned.
- glycerol 3-phosphate [mitochondrial membrane] -> glycerol 3-phosphate [mitochondrion]. glycerol 3-phosphate transport, mitochondrion-mitochondrial membrane (reversible), no gene assigned.
- glycerol 3-phosphate [mitochondrion] -> glycerol 3-phosphate [cytoplasm]. glycerol-3-phosphate shuttle (reversible), no gene assigned.
- glycerol 3-phosphate [cytoplasm] -> glycerol 3-phosphate [endoplasmic reticulum membrane]. glycerol 3-phosphate transport, cytoplasm-ER membrane, no gene assigned.
- glycerol 3-phosphate [endoplasmic reticulum membrane] -> glycerol 3-phosphate [cytoplasm]. glycerol 3-phosphate transport, cytoplasm-ER membrane (reversible), no gene assigned.
- glycerol 3-phosphate [cytoplasm] -> glycerol 3-phosphate [lipid particle]. glycerol 3-phosphate transport, cytoplasm-lipid particle, no gene assigned.
- glycerol 3-phosphate [lipid particle] -> glycerol 3-phosphate [cytoplasm]. glycerol 3-phosphate transport, cytoplasm-lipid particle (reversible), no gene assigned.
- 3-hydroxy-3-methylglutaryl-CoA [cytoplasm] -> 3-hydroxy-3-methylglutaryl-CoA [mitochondrion]. hydroxymethylglutaryl-CoA transport, no gene assigned.
- 3-hydroxy-3-methylglutaryl-CoA [mitochondrion] -> 3-hydroxy-3-methylglutaryl-CoA [cytoplasm]. hydroxymethylglutaryl-CoA transport (reversible), no gene assigned.
- hypoxanthine [extracellular] -> hypoxanthine [cytoplasm]. hypoxanthine transport, no gene assigned.
- hypoxanthine [cytoplasm] -> hypoxanthine [extracellular]. hypoxanthine transport (reversible), no gene assigned.
- indol-3-ylacetaldehyde [cytoplasm] -> indol-3-ylacetaldehyde [mitochondrion]. indole-3-acetaldehyde transport, no gene assigned.
- indol-3-ylacetaldehyde [mitochondrion] -> indol-3-ylacetaldehyde [cytoplasm]. indole-3-acetaldehyde transport (reversible), no gene assigned.
- indol-3-ylacetaldehyde [cytoplasm] -> indol-3-ylacetaldehyde [extracellular]. indole-3-acetaldehyde transport, no gene assigned.
- indol-3-ylacetaldehyde [extracellular] -> indol-3-ylacetaldehyde [cytoplasm]. indole-3-acetaldehyde transport (reversible), no gene assigned.
- L-arabinitol [extracellular] -> L-arabinitol [cytoplasm]. L-arabinitol transport, no gene assigned.
- L-arabinitol + NAD -> H+ + NADH + L-xylulose in the cytoplasm. L-arabinitol:NAD+ 4-oxidoreductase (L-xylulose-forming) (EC 1.1.1.12), no gene assigned.
- L-arabinitol [cytoplasm] -> L-arabinitol [extracellular]. L-arabinitol transport (reversible), no gene assigned.
- L-arabinose [extracellular] -> L-arabinose [cytoplasm]. L-arabinoase transport, encoded by HXT5.
- L-arabinose [cytoplasm] -> L-arabinose [extracellular]. L-arabinoase transport (reversible), encoded by HXT5.
- erythro-4-hydroxy-L-glutamic acid [cytoplasm] -> erythro-4-hydroxy-L-glutamic acid [mitochondrion]. L-erythro-4-hydroxyglutamate transport, no gene assigned.
- erythro-4-hydroxy-L-glutamic acid [mitochondrion] -> erythro-4-hydroxy-L-glutamic acid [cytoplasm]. L-erythro-4-hydroxyglutamate transport (reversible), no gene assigned.
- erythro-4-hydroxy-L-glutamic acid [cytoplasm] -> erythro-4-hydroxy-L-glutamic acid [peroxisome]. L-erythro-4-hydroxyglutamate transport, no gene assigned.
- erythro-4-hydroxy-L-glutamic acid [peroxisome] -> erythro-4-hydroxy-L-glutamic acid [cytoplasm]. L-erythro-4-hydroxyglutamate transport (reversible), no gene assigned.
- L-glutamic 5-semialdehyde -> 1-pyrroline-5-carboxylate + H+ + H2O in the cytoplasm. L-glutamate 5-semialdehyde dehydratase, no gene assigned.
- 1-pyrroline-5-carboxylate + H+ + H2O -> L-glutamic 5-semialdehyde in the cytoplasm. L-glutamate 5-semialdehyde dehydratase (reversible), no gene assigned.
- L-homoserine [extracellular] -> L-homoserine [cytoplasm]. L-homoserine transport, no gene assigned.
- L-homoserine [cytoplasm] -> L-homoserine [extracellular]. L-homoserine transport (reversible), no gene assigned.
- L-glucitol [extracellular] -> L-glucitol [cytoplasm]. L-sorbitol transport, encoded by HXT5.
- L-glucitol [cytoplasm] -> L-glucitol [extracellular]. L-sorbitol transport (reversible), encoded by HXT5.
- mannan [cytoplasm] -> mannan [endoplasmic reticulum]. mannan transport, no gene assigned.
- mannan [endoplasmic reticulum] -> mannan [cytoplasm]. mannan transport (reversible), no gene assigned.
- mannosylinositol phosphorylceramide A (C24) [Golgi] -> mannosylinositol phosphorylceramide A (C24) [endoplasmic reticulum]. MIPC transport, no gene assigned.
- mannosylinositol phosphorylceramide A (C24) [endoplasmic reticulum] -> mannosylinositol phosphorylceramide A (C24) [Golgi]. MIPC transport (reversible), no gene assigned.
- mannosylinositol phosphorylceramide B (C24) [Golgi] -> mannosylinositol phosphorylceramide B (C24) [endoplasmic reticulum]. MIPC transport, no gene assigned.
- mannosylinositol phosphorylceramide B (C24) [endoplasmic reticulum] -> mannosylinositol phosphorylceramide B (C24) [Golgi]. MIPC transport (reversible), no gene assigned.
- mannosylinositol phosphorylceramide B' (C24) [Golgi] -> mannosylinositol phosphorylceramide B' (C24) [endoplasmic reticulum]. MIPC transport, no gene assigned.
- mannosylinositol phosphorylceramide B' (C24) [endoplasmic reticulum] -> mannosylinositol phosphorylceramide B' (C24) [Golgi]. MIPC transport (reversible), no gene assigned.
- mannosylinositol phosphorylceramide C (C24) [Golgi] -> mannosylinositol phosphorylceramide C (C24) [endoplasmic reticulum]. MIPC transport, no gene assigned.
- mannosylinositol phosphorylceramide C (C24) [endoplasmic reticulum] -> mannosylinositol phosphorylceramide C (C24) [Golgi]. MIPC transport (reversible), no gene assigned.
- mannosylinositol phosphorylceramide D (C24) [Golgi] -> mannosylinositol phosphorylceramide D (C24) [endoplasmic reticulum]. MIPC transport, no gene assigned.
- mannosylinositol phosphorylceramide D (C24) [endoplasmic reticulum] -> mannosylinositol phosphorylceramide D (C24) [Golgi]. MIPC transport (reversible), no gene assigned.
- mannosylinositol phosphorylceramide A (C26) [Golgi] -> mannosylinositol phosphorylceramide A (C26) [endoplasmic reticulum]. MIPC transport, no gene assigned.
- mannosylinositol phosphorylceramide A (C26) [endoplasmic reticulum] -> mannosylinositol phosphorylceramide A (C26) [Golgi]. MIPC transport (reversible), no gene assigned.
- mannosylinositol phosphorylceramide B (C26) [Golgi] -> mannosylinositol phosphorylceramide B (C26) [endoplasmic reticulum]. MIPC transport, no gene assigned.
- mannosylinositol phosphorylceramide B (C26) [endoplasmic reticulum] -> mannosylinositol phosphorylceramide B (C26) [Golgi]. MIPC transport (reversible), no gene assigned.
- mannosylinositol phosphorylceramide B' (C26) [Golgi] -> mannosylinositol phosphorylceramide B' (C26) [endoplasmic reticulum]. MIPC transport, no gene assigned.
- mannosylinositol phosphorylceramide B' (C26) [endoplasmic reticulum] -> mannosylinositol phosphorylceramide B' (C26) [Golgi]. MIPC transport (reversible), no gene assigned.
- mannosylinositol phosphorylceramide C (C26) [Golgi] -> mannosylinositol phosphorylceramide C (C26) [endoplasmic reticulum]. MIPC transport, no gene assigned.
- mannosylinositol phosphorylceramide C (C26) [endoplasmic reticulum] -> mannosylinositol phosphorylceramide C (C26) [Golgi]. MIPC transport (reversible), no gene assigned.
- mannosylinositol phosphorylceramide D (C26) [Golgi] -> mannosylinositol phosphorylceramide D (C26) [endoplasmic reticulum]. MIPC transport, no gene assigned.
- mannosylinositol phosphorylceramide D (C26) [endoplasmic reticulum] -> mannosylinositol phosphorylceramide D (C26) [Golgi]. MIPC transport (reversible), no gene assigned.
- palmitoyl-CoA [cytoplasm] -> palmitoyl-CoA [endoplasmic reticulum]. palmitoyl-CoA transport, no gene assigned.
- palmitoyl-CoA [endoplasmic reticulum] -> palmitoyl-CoA [cytoplasm]. palmitoyl-CoA transport (reversible), no gene assigned.
- palmitoyl-CoA [cytoplasm] -> palmitoyl-CoA [endoplasmic reticulum membrane]. palmitoyl-CoA transport, cytoplasm-ER membrane, no gene assigned.
- palmitoyl-CoA [endoplasmic reticulum membrane] -> palmitoyl-CoA [cytoplasm]. palmitoyl-CoA transport, cytoplasm-ER membrane (reversible), no gene assigned.
- palmitoyl-CoA [cytoplasm] -> palmitoyl-CoA [lipid particle]. palmitoyl-CoA transport, cytoplasm-lipid particle, no gene assigned.
- palmitoyl-CoA [lipid particle] -> palmitoyl-CoA [cytoplasm]. palmitoyl-CoA transport, cytoplasm-lipid particle (reversible), no gene assigned.
- pantetheine 4'-phosphate [cytoplasm] -> pantetheine 4'-phosphate [mitochondrion]. panthetheine 4'-phosphate transport, no gene assigned.
- ATP + H+ + pantetheine 4'-phosphate -> 3'-dephospho-CoA + diphosphate in the mitochondrion. panthetheine-phosphate adenylyltransferase, no gene assigned.
- pantetheine 4'-phosphate [mitochondrion] -> pantetheine 4'-phosphate [cytoplasm]. panthetheine 4'-phosphate transport (reversible), no gene assigned.
- phenylacetaldehyde [cytoplasm] -> phenylacetaldehyde [extracellular]. phenylacetaldehyde transport, no gene assigned.
- phenylacetaldehyde [extracellular] -> phenylacetaldehyde [cytoplasm]. phenylacetaldehyde transport (reversible), no gene assigned.
- phenylacetaldehyde [cytoplasm] -> phenylacetaldehyde [mitochondrion]. phenylacetaldehyde transport, no gene assigned.
- phenylacetaldehyde [mitochondrion] -> phenylacetaldehyde [cytoplasm]. phenylacetaldehyde transport (reversible), no gene assigned.
- protoporphyrinogen [cytoplasm] -> protoporphyrinogen [mitochondrion]. protoporphyrinogen IX transport, no gene assigned.
- protoporphyrinogen [mitochondrion] -> protoporphyrinogen [cytoplasm]. protoporphyrinogen IX transport (reversible), no gene assigned.
- PRPP [cytoplasm] -> PRPP [mitochondrion]. PRPP transport, no gene assigned.
- PRPP [mitochondrion] -> PRPP [cytoplasm]. PRPP transport (reversible), no gene assigned.
- ATP + pyridoxamine -> ADP + H+ + pyridoxamine 5'-phosphate in the cytoplasm. pyridoxamine kinase, no gene assigned.
- H2O + pyridoxamine 5'-phosphate -> phosphate + pyridoxamine in the cytoplasm. pyridoxamine phosphatase, no gene assigned.
- squalene [cytoplasm] -> squalene [endoplasmic reticulum]. squalene transport, no gene assigned.
- squalene [endoplasmic reticulum] -> squalene [cytoplasm]. squalene transport (reversible), no gene assigned.
- (S)-2,3-epoxysqualene [endoplasmic reticulum] -> (S)-2,3-epoxysqualene [cytoplasm]. squalene-2,3-epoxide transport, no gene assigned.
- (S)-2,3-epoxysqualene [cytoplasm] -> (S)-2,3-epoxysqualene [endoplasmic reticulum]. squalene-2,3-epoxide transport (reversible), no gene assigned.
- tryptophol [cytoplasm] -> tryptophol [extracellular]. tryptophol transport, no gene assigned.
- tryptophol [extracellular] -> tryptophol [cytoplasm]. tryptophol transport (reversible), no gene assigned.
- tryptophol [cytoplasm] -> tryptophol [mitochondrion]. tryptophol transport, no gene assigned.
- tryptophol [mitochondrion] -> tryptophol [cytoplasm]. tryptophol transport (reversible), no gene assigned.
- 9H-xanthine [extracellular] -> 9H-xanthine [cytoplasm]. xanthine transport, no gene assigned.
- 9H-xanthine [cytoplasm] -> 9H-xanthine [extracellular]. xanthine transport (reversible), no gene assigned.
- 14-demethyllanosterol [extracellular] -> 14-demethyllanosterol [cytoplasm]. 14-demethyllanosterol transport, no gene assigned.
- 14-demethyllanosterol [cytoplasm] -> 14-demethyllanosterol [extracellular]. 14-demethyllanosterol transport (reversible), no gene assigned.
- butyrate [extracellular] -> butyrate [cytoplasm]. butyrate (n-C4:0) transport, encoded by AQR1.
- butyrate [cytoplasm] -> butyrate [peroxisome]. butyrate (n-C4:0) transport, cytoplasm-peroxisome, no gene assigned.
- butyrate [peroxisome] -> butyrate [cytoplasm]. butyrate (n-C4:0) transport, cytoplasm-peroxisome (reversible), no gene assigned.
- butyrate [cytoplasm] -> butyrate [extracellular]. butyrate (n-C4:0) transport (reversible), encoded by AQR1.
- hexanoate [extracellular] -> hexanoate [cytoplasm]. hexanoate (n-C6:0) transport, encoded by AQR1.
- hexanoate [cytoplasm] -> hexanoate [peroxisome]. hexanoate (n-C6:0) transport, cytoplasm-peroxisome, no gene assigned.
- hexanoate [peroxisome] -> hexanoate [cytoplasm]. hexanoate (n-C6:0) transport, cytoplasm-peroxisome (reversible), no gene assigned.
- hexanoate [cytoplasm] -> hexanoate [extracellular]. hexanoate (n-C6:0) transport (reversible), encoded by AQR1.
- 1-acylglycerophosphocholine (16:0) + palmitoleoyl-CoA(4-) -> phosphatidylcholine (1-16:0, 2-16:1) + coenzyme A in the mitochondrial membrane. lysoPC acyltransferase (1-16:0, 2-16:1), mitochondrial membrane, no gene assigned.
- phosphatidylcholine (1-16:0, 2-16:1) [mitochondrial membrane] -> phosphatidylcholine (1-16:0, 2-16:1) [endoplasmic reticulum membrane]. phosphatidylcholine (1-16:0, 2-16:1) transport, ER membrane-mitochondrial membrane (reversible), no gene assigned.
- phosphatidylcholine (1-16:0, 2-16:1) [endoplasmic reticulum membrane] -> phosphatidylcholine (1-16:0, 2-16:1) [lipid particle]. phosphatidylcholine (1-16:0, 2-16:1) transport, ER membrane-lipid particle, no gene assigned.
- phosphatidylcholine (1-16:0, 2-16:1) [lipid particle] -> phosphatidylcholine (1-16:0, 2-16:1) [endoplasmic reticulum membrane]. phosphatidylcholine (1-16:0, 2-16:1) transport, ER membrane-lipid particle (reversible), no gene assigned.
- phosphatidylcholine (1-16:0, 2-16:1) [endoplasmic reticulum membrane] -> phosphatidylcholine (1-16:0, 2-16:1) [mitochondrial membrane]. phosphatidylcholine (1-16:0, 2-16:1) transport, ER membrane-mitochondrial membrane, no gene assigned.
- phosphatidylcholine (1-16:0, 2-16:1) [endoplasmic reticulum membrane] -> phosphatidylcholine (1-16:0, 2-16:1) [cell envelope]. phosphatidylcholine (1-16:0, 2-16:1) transport, ER membrane-cell envelope, no gene assigned.
- phosphatidylcholine (1-16:0, 2-16:1) [cell envelope] -> phosphatidylcholine (1-16:0, 2-16:1) [endoplasmic reticulum membrane]. phosphatidylcholine (1-16:0, 2-16:1) transport, ER membrane-cell envelope (reversible), no gene assigned.
- 1-acylglycerophosphocholine (16:0) + oleoyl-CoA -> phosphatidylcholine (1-16:0, 2-18:1) + coenzyme A in the mitochondrial membrane. lysoPC acyltransferase (1-16:0, 2-18:1), mitochondrial membrane, no gene assigned.
- phosphatidylcholine (1-16:0, 2-18:1) [mitochondrial membrane] -> phosphatidylcholine (1-16:0, 2-18:1) [endoplasmic reticulum membrane]. phosphatidylcholine (1-16:0, 2-18:1) transport, ER membrane-mitochondrial membrane (reversible), no gene assigned.
- phosphatidylcholine (1-16:0, 2-18:1) [endoplasmic reticulum membrane] -> phosphatidylcholine (1-16:0, 2-18:1) [lipid particle]. phosphatidylcholine (1-16:0, 2-18:1) transport, ER membrane-lipid particle, no gene assigned.
- phosphatidylcholine (1-16:0, 2-18:1) [lipid particle] -> phosphatidylcholine (1-16:0, 2-18:1) [endoplasmic reticulum membrane]. phosphatidylcholine (1-16:0, 2-18:1) transport, ER membrane-lipid particle (reversible), no gene assigned.
- phosphatidylcholine (1-16:0, 2-18:1) [endoplasmic reticulum membrane] -> phosphatidylcholine (1-16:0, 2-18:1) [mitochondrial membrane]. phosphatidylcholine (1-16:0, 2-18:1) transport, ER membrane-mitochondrial membrane, no gene assigned.
- phosphatidylcholine (1-16:0, 2-18:1) [endoplasmic reticulum membrane] -> phosphatidylcholine (1-16:0, 2-18:1) [cell envelope]. phosphatidylcholine (1-16:0, 2-18:1) transport, ER membrane-cell envelope, no gene assigned.
- phosphatidylcholine (1-16:0, 2-18:1) [cell envelope] -> phosphatidylcholine (1-16:0, 2-18:1) [endoplasmic reticulum membrane]. phosphatidylcholine (1-16:0, 2-18:1) transport, ER membrane-cell envelope (reversible), no gene assigned.
- 1-acylglycerophosphocholine (16:1) + palmitoleoyl-CoA(4-) -> phosphatidylcholine (1-16:1, 2-16:1) + coenzyme A in the mitochondrial membrane. lysoPC acyltransferase (1-16:1, 2-16:1), mitochondrial membrane, no gene assigned.
- phosphatidylcholine (1-16:1, 2-16:1) [mitochondrial membrane] -> phosphatidylcholine (1-16:1, 2-16:1) [endoplasmic reticulum membrane]. phosphatidylcholine (1-16:1, 2-16:1) transport, ER membrane-mitochondrial membrane (reversible), no gene assigned.
- phosphatidylcholine (1-16:1, 2-16:1) [endoplasmic reticulum membrane] -> phosphatidylcholine (1-16:1, 2-16:1) [lipid particle]. phosphatidylcholine (1-16:1, 2-16:1) transport, ER membrane-lipid particle, no gene assigned.
- phosphatidylcholine (1-16:1, 2-16:1) [lipid particle] -> phosphatidylcholine (1-16:1, 2-16:1) [endoplasmic reticulum membrane]. phosphatidylcholine (1-16:1, 2-16:1) transport, ER membrane-lipid particle (reversible), no gene assigned.
- phosphatidylcholine (1-16:1, 2-16:1) [endoplasmic reticulum membrane] -> phosphatidylcholine (1-16:1, 2-16:1) [mitochondrial membrane]. phosphatidylcholine (1-16:1, 2-16:1) transport, ER membrane-mitochondrial membrane, no gene assigned.
- phosphatidylcholine (1-16:1, 2-16:1) [endoplasmic reticulum membrane] -> phosphatidylcholine (1-16:1, 2-16:1) [cell envelope]. phosphatidylcholine (1-16:1, 2-16:1) transport, ER membrane-cell envelope, no gene assigned.
- phosphatidylcholine (1-16:1, 2-16:1) [cell envelope] -> phosphatidylcholine (1-16:1, 2-16:1) [endoplasmic reticulum membrane]. phosphatidylcholine (1-16:1, 2-16:1) transport, ER membrane-cell envelope (reversible), no gene assigned.
- 1-acylglycerophosphocholine (16:1) + oleoyl-CoA -> phosphatidylcholine (1-16:1, 2-18:1) + coenzyme A in the mitochondrial membrane. lysoPC acyltransferase (1-16:1, 2-18:1), mitochondrial membrane, no gene assigned.
- phosphatidylcholine (1-16:1, 2-18:1) [mitochondrial membrane] -> phosphatidylcholine (1-16:1, 2-18:1) [endoplasmic reticulum membrane]. phosphatidylcholine (1-16:1, 2-18:1) transport, ER membrane-mitochondrial membrane (reversible), no gene assigned.
- phosphatidylcholine (1-16:1, 2-18:1) [endoplasmic reticulum membrane] -> phosphatidylcholine (1-16:1, 2-18:1) [lipid particle]. phosphatidylcholine (1-16:1, 2-18:1) transport, ER membrane-lipid particle, no gene assigned.
- phosphatidylcholine (1-16:1, 2-18:1) [lipid particle] -> phosphatidylcholine (1-16:1, 2-18:1) [endoplasmic reticulum membrane]. phosphatidylcholine (1-16:1, 2-18:1) transport, ER membrane-lipid particle (reversible), no gene assigned.
- phosphatidylcholine (1-16:1, 2-18:1) [endoplasmic reticulum membrane] -> phosphatidylcholine (1-16:1, 2-18:1) [mitochondrial membrane]. phosphatidylcholine (1-16:1, 2-18:1) transport, ER membrane-mitochondrial membrane, no gene assigned.
- phosphatidylcholine (1-16:1, 2-18:1) [endoplasmic reticulum membrane] -> phosphatidylcholine (1-16:1, 2-18:1) [cell envelope]. phosphatidylcholine (1-16:1, 2-18:1) transport, ER membrane-cell envelope, no gene assigned.
- phosphatidylcholine (1-16:1, 2-18:1) [cell envelope] -> phosphatidylcholine (1-16:1, 2-18:1) [endoplasmic reticulum membrane]. phosphatidylcholine (1-16:1, 2-18:1) transport, ER membrane-cell envelope (reversible), no gene assigned.
- 1-acylglycerophosphocholine (18:0) + palmitoleoyl-CoA(4-) -> phosphatidylcholine (1-18:0, 2-16:1) + coenzyme A in the mitochondrial membrane. lysoPC acyltransferase (1-18:0, 2-16:1), mitochondrial membrane, no gene assigned.
- phosphatidylcholine (1-18:0, 2-16:1) [mitochondrial membrane] -> phosphatidylcholine (1-18:0, 2-16:1) [endoplasmic reticulum membrane]. phosphatidylcholine (1-18:0, 2-16:1) transport, ER membrane-mitochondrial membrane (reversible), no gene assigned.
- phosphatidylcholine (1-18:0, 2-16:1) [endoplasmic reticulum membrane] -> phosphatidylcholine (1-18:0, 2-16:1) [lipid particle]. phosphatidylcholine (1-18:0, 2-16:1) transport, ER membrane-lipid particle, no gene assigned.
- phosphatidylcholine (1-18:0, 2-16:1) [lipid particle] -> phosphatidylcholine (1-18:0, 2-16:1) [endoplasmic reticulum membrane]. phosphatidylcholine (1-18:0, 2-16:1) transport, ER membrane-lipid particle (reversible), no gene assigned.
- phosphatidylcholine (1-18:0, 2-16:1) [endoplasmic reticulum membrane] -> phosphatidylcholine (1-18:0, 2-16:1) [mitochondrial membrane]. phosphatidylcholine (1-18:0, 2-16:1) transport, ER membrane-mitochondrial membrane, no gene assigned.
- phosphatidylcholine (1-18:0, 2-16:1) [endoplasmic reticulum membrane] -> phosphatidylcholine (1-18:0, 2-16:1) [cell envelope]. phosphatidylcholine (1-18:0, 2-16:1) transport, ER membrane-cell envelope, no gene assigned.
- phosphatidylcholine (1-18:0, 2-16:1) [cell envelope] -> phosphatidylcholine (1-18:0, 2-16:1) [endoplasmic reticulum membrane]. phosphatidylcholine (1-18:0, 2-16:1) transport, ER membrane-cell envelope (reversible), no gene assigned.
- 1-acylglycerophosphocholine (18:0) + oleoyl-CoA -> phosphatidylcholine (1-18:0, 2-18:1) + coenzyme A in the mitochondrial membrane. lysoPC acyltransferase (1-18:0, 2-18:1), mitochondrial membrane, no gene assigned.
- phosphatidylcholine (1-18:0, 2-18:1) [mitochondrial membrane] -> phosphatidylcholine (1-18:0, 2-18:1) [endoplasmic reticulum membrane]. phosphatidylcholine (1-18:0, 2-18:1) transport, ER membrane-mitochondrial membrane (reversible), no gene assigned.
- phosphatidylcholine (1-18:0, 2-18:1) [endoplasmic reticulum membrane] -> phosphatidylcholine (1-18:0, 2-18:1) [lipid particle]. phosphatidylcholine (1-18:0, 2-18:1) transport, ER membrane-lipid particle, no gene assigned.
- phosphatidylcholine (1-18:0, 2-18:1) [lipid particle] -> phosphatidylcholine (1-18:0, 2-18:1) [endoplasmic reticulum membrane]. phosphatidylcholine (1-18:0, 2-18:1) transport, ER membrane-lipid particle (reversible), no gene assigned.
- phosphatidylcholine (1-18:0, 2-18:1) [endoplasmic reticulum membrane] -> phosphatidylcholine (1-18:0, 2-18:1) [mitochondrial membrane]. phosphatidylcholine (1-18:0, 2-18:1) transport, ER membrane-mitochondrial membrane, no gene assigned.
- phosphatidylcholine (1-18:0, 2-18:1) [endoplasmic reticulum membrane] -> phosphatidylcholine (1-18:0, 2-18:1) [cell envelope]. phosphatidylcholine (1-18:0, 2-18:1) transport, ER membrane-cell envelope, no gene assigned.
- phosphatidylcholine (1-18:0, 2-18:1) [cell envelope] -> phosphatidylcholine (1-18:0, 2-18:1) [endoplasmic reticulum membrane]. phosphatidylcholine (1-18:0, 2-18:1) transport, ER membrane-cell envelope (reversible), no gene assigned.
- 1-acylglycerophosphocholine (18:1) + palmitoleoyl-CoA(4-) -> phosphatidylcholine (1-18:1, 2-16:1) + coenzyme A in the mitochondrial membrane. lysoPC acyltransferase (1-18:1, 2-16:1), mitochondrial membrane, no gene assigned.
- phosphatidylcholine (1-18:1, 2-16:1) [mitochondrial membrane] -> phosphatidylcholine (1-18:1, 2-16:1) [endoplasmic reticulum membrane]. phosphatidylcholine (1-18:1, 2-16:1) transport, ER membrane-mitochondrial membrane (reversible), no gene assigned.
- phosphatidylcholine (1-18:1, 2-16:1) [endoplasmic reticulum membrane] -> phosphatidylcholine (1-18:1, 2-16:1) [lipid particle]. phosphatidylcholine (1-18:1, 2-16:1) transport, ER membrane-lipid particle, no gene assigned.
- phosphatidylcholine (1-18:1, 2-16:1) [lipid particle] -> phosphatidylcholine (1-18:1, 2-16:1) [endoplasmic reticulum membrane]. phosphatidylcholine (1-18:1, 2-16:1) transport, ER membrane-lipid particle (reversible), no gene assigned.
- phosphatidylcholine (1-18:1, 2-16:1) [endoplasmic reticulum membrane] -> phosphatidylcholine (1-18:1, 2-16:1) [mitochondrial membrane]. phosphatidylcholine (1-18:1, 2-16:1) transport, ER membrane-mitochondrial membrane, no gene assigned.
- phosphatidylcholine (1-18:1, 2-16:1) [endoplasmic reticulum membrane] -> phosphatidylcholine (1-18:1, 2-16:1) [cell envelope]. phosphatidylcholine (1-18:1, 2-16:1) transport, ER membrane-cell envelope, no gene assigned.
- phosphatidylcholine (1-18:1, 2-16:1) [cell envelope] -> phosphatidylcholine (1-18:1, 2-16:1) [endoplasmic reticulum membrane]. phosphatidylcholine (1-18:1, 2-16:1) transport, ER membrane-cell envelope (reversible), no gene assigned.
- 1-acylglycerophosphocholine (18:1) + oleoyl-CoA -> phosphatidylcholine (1-18:1, 2-18:1) + coenzyme A in the mitochondrial membrane. lysoPC acyltransferase (1-18:1, 2-18:1), mitochondrial membrane, no gene assigned.
- phosphatidylcholine (1-18:1, 2-18:1) [mitochondrial membrane] -> phosphatidylcholine (1-18:1, 2-18:1) [endoplasmic reticulum membrane]. phosphatidylcholine (1-18:1, 2-18:1) transport, ER membrane-mitochondrial membrane (reversible), no gene assigned.
- phosphatidylcholine (1-18:1, 2-18:1) [endoplasmic reticulum membrane] -> phosphatidylcholine (1-18:1, 2-18:1) [lipid particle]. phosphatidylcholine (1-18:1, 2-18:1) transport, ER membrane-lipid particle, no gene assigned.
- phosphatidylcholine (1-18:1, 2-18:1) [lipid particle] -> phosphatidylcholine (1-18:1, 2-18:1) [endoplasmic reticulum membrane]. phosphatidylcholine (1-18:1, 2-18:1) transport, ER membrane-lipid particle (reversible), no gene assigned.
- phosphatidylcholine (1-18:1, 2-18:1) [endoplasmic reticulum membrane] -> phosphatidylcholine (1-18:1, 2-18:1) [mitochondrial membrane]. phosphatidylcholine (1-18:1, 2-18:1) transport, ER membrane-mitochondrial membrane, no gene assigned.
- phosphatidylcholine (1-18:1, 2-18:1) [endoplasmic reticulum membrane] -> phosphatidylcholine (1-18:1, 2-18:1) [cell envelope]. phosphatidylcholine (1-18:1, 2-18:1) transport, ER membrane-cell envelope, no gene assigned.
- phosphatidylcholine (1-18:1, 2-18:1) [cell envelope] -> phosphatidylcholine (1-18:1, 2-18:1) [endoplasmic reticulum membrane]. phosphatidylcholine (1-18:1, 2-18:1) transport, ER membrane-cell envelope (reversible), no gene assigned.
- phosphatidate (1-16:0, 2-16:1) + ATP -> ADP + 1,2-diacylglycerol 3-diphosphate (1-16:0, 2-16:1) in the Golgi membrane. PA kinase (1-16:0, 2-16:1), Golgi membrane, no gene assigned.
- ADP + 1,2-diacylglycerol 3-diphosphate (1-16:0, 2-16:1) -> phosphatidate (1-16:0, 2-16:1) + ATP in the Golgi membrane. PA kinase (1-16:0, 2-16:1), Golgi membrane (reversible), no gene assigned.
- phosphatidate (1-16:0, 2-16:1) [Golgi membrane] -> phosphatidate (1-16:0, 2-16:1) [endoplasmic reticulum membrane]. phosphatidate (1-16:0, 2-16:1) transport, ER membrane-Golgi membrane (reversible), no gene assigned.
- phosphatidate (1-16:0, 2-16:1) [endoplasmic reticulum membrane] -> phosphatidate (1-16:0, 2-16:1) [mitochondrial membrane]. phosphatidate (1-16:0, 2-16:1) transport, ER membrane-mitochondrial membrane, no gene assigned.
- phosphatidate (1-16:0, 2-16:1) [mitochondrial membrane] -> phosphatidate (1-16:0, 2-16:1) [endoplasmic reticulum membrane]. phosphatidate (1-16:0, 2-16:1) transport, ER membrane-mitochondrial membrane (reversible), no gene assigned.
- phosphatidate (1-16:0, 2-16:1) [endoplasmic reticulum membrane] -> phosphatidate (1-16:0, 2-16:1) [Golgi membrane]. phosphatidate (1-16:0, 2-16:1) transport, ER membrane-Golgi membrane, no gene assigned.
- phosphatidate (1-16:0, 2-16:1) [endoplasmic reticulum membrane] -> phosphatidate (1-16:0, 2-16:1) [vacuolar membrane]. phosphatidate (1-16:0, 2-16:1) transport, ER membrane-vacuolar membrane, no gene assigned.
- phosphatidate (1-16:0, 2-16:1) + ATP -> ADP + 1,2-diacylglycerol 3-diphosphate (1-16:0, 2-16:1) in the vacuolar membrane. PA kinase (1-16:0, 2-16:1), vacuolar membrane, no gene assigned.
- ADP + 1,2-diacylglycerol 3-diphosphate (1-16:0, 2-16:1) -> phosphatidate (1-16:0, 2-16:1) + ATP in the vacuolar membrane. PA kinase (1-16:0, 2-16:1), vacuolar membrane (reversible), no gene assigned.
- phosphatidate (1-16:0, 2-16:1) [vacuolar membrane] -> phosphatidate (1-16:0, 2-16:1) [endoplasmic reticulum membrane]. phosphatidate (1-16:0, 2-16:1) transport, ER membrane-vacuolar membrane (reversible), no gene assigned.
- phosphatidate (1-16:0, 2-16:1) [endoplasmic reticulum membrane] -> 0.64487 phosphatidate backbone [endoplasmic reticulum membrane] + 0.256429 C16:0 chain [cytoplasm] + 0.254413 C16:1 chain [cytoplasm]. phosphatidate (1-16:0, 2-16:1) [endoplasmic reticulum membrane] SLIME rxn, no gene assigned.
- phosphatidate backbone [endoplasmic reticulum membrane] -> phosphatidate backbone [cytoplasm]. phosphatidate transport, no gene assigned.
- phosphatidate (1-16:0, 2-16:1) [endoplasmic reticulum membrane] -> phosphatidate (1-16:0, 2-16:1) [cell envelope]. phosphatidate (1-16:0, 2-16:1) transport, cell envelope-ER membrane (reversible), no gene assigned.
- phosphatidate (1-16:0, 2-16:1) [cell envelope] -> phosphatidate (1-16:0, 2-16:1) [endoplasmic reticulum membrane]. phosphatidate (1-16:0, 2-16:1) transport, cell envelope-ER membrane, no gene assigned.
- phosphatidate (1-16:1, 2-16:1) + ATP -> ADP + 1,2-diacylglycerol 3-diphosphate (1-16:1, 2-16:1) in the Golgi membrane. PA kinase (1-16:1, 2-16:1), Golgi membrane, no gene assigned.
- ADP + 1,2-diacylglycerol 3-diphosphate (1-16:1, 2-16:1) -> phosphatidate (1-16:1, 2-16:1) + ATP in the Golgi membrane. PA kinase (1-16:1, 2-16:1), Golgi membrane (reversible), no gene assigned.
- phosphatidate (1-16:1, 2-16:1) [Golgi membrane] -> phosphatidate (1-16:1, 2-16:1) [endoplasmic reticulum membrane]. phosphatidate (1-16:1, 2-16:1) transport, ER membrane-Golgi membrane (reversible), no gene assigned.
- phosphatidate (1-16:1, 2-16:1) [endoplasmic reticulum membrane] -> phosphatidate (1-16:1, 2-16:1) [mitochondrial membrane]. phosphatidate (1-16:1, 2-16:1) transport, ER membrane-mitochondrial membrane, no gene assigned.
- phosphatidate (1-16:1, 2-16:1) [mitochondrial membrane] -> phosphatidate (1-16:1, 2-16:1) [endoplasmic reticulum membrane]. phosphatidate (1-16:1, 2-16:1) transport, ER membrane-mitochondrial membrane (reversible), no gene assigned.
- phosphatidate (1-16:1, 2-16:1) [endoplasmic reticulum membrane] -> phosphatidate (1-16:1, 2-16:1) [Golgi membrane]. phosphatidate (1-16:1, 2-16:1) transport, ER membrane-Golgi membrane, no gene assigned.
- phosphatidate (1-16:1, 2-16:1) [endoplasmic reticulum membrane] -> phosphatidate (1-16:1, 2-16:1) [vacuolar membrane]. phosphatidate (1-16:1, 2-16:1) transport, ER membrane-vacuolar membrane, no gene assigned.
- phosphatidate (1-16:1, 2-16:1) + ATP -> ADP + 1,2-diacylglycerol 3-diphosphate (1-16:1, 2-16:1) in the vacuolar membrane. PA kinase (1-16:1, 2-16:1), vacuolar membrane, no gene assigned.
- ADP + 1,2-diacylglycerol 3-diphosphate (1-16:1, 2-16:1) -> phosphatidate (1-16:1, 2-16:1) + ATP in the vacuolar membrane. PA kinase (1-16:1, 2-16:1), vacuolar membrane (reversible), no gene assigned.
- phosphatidate (1-16:1, 2-16:1) [vacuolar membrane] -> phosphatidate (1-16:1, 2-16:1) [endoplasmic reticulum membrane]. phosphatidate (1-16:1, 2-16:1) transport, ER membrane-vacuolar membrane (reversible), no gene assigned.
- phosphatidate (1-16:1, 2-16:1) [endoplasmic reticulum membrane] -> 0.64487 phosphatidate backbone [endoplasmic reticulum membrane] + 0.508826 C16:1 chain [cytoplasm]. phosphatidate (1-16:1, 2-16:1) [endoplasmic reticulum membrane] SLIME rxn, no gene assigned.
- phosphatidate (1-16:1, 2-16:1) [endoplasmic reticulum membrane] -> phosphatidate (1-16:1, 2-16:1) [cell envelope]. phosphatidate (1-16:1, 2-16:1) transport, cell envelope-ER membrane (reversible), no gene assigned.
- phosphatidate (1-16:1, 2-16:1) [cell envelope] -> phosphatidate (1-16:1, 2-16:1) [endoplasmic reticulum membrane]. phosphatidate (1-16:1, 2-16:1) transport, cell envelope-ER membrane, no gene assigned.
- phosphatidate (1-18:0, 2-16:1) + ATP -> ADP + 1,2-diacylglycerol 3-diphosphate (1-18:0, 2-16:1) in the Golgi membrane. PA kinase (1-18:0, 2-16:1), Golgi membrane, no gene assigned.
- ADP + 1,2-diacylglycerol 3-diphosphate (1-18:0, 2-16:1) -> phosphatidate (1-18:0, 2-16:1) + ATP in the Golgi membrane. PA kinase (1-18:0, 2-16:1), Golgi membrane (reversible), no gene assigned.
- phosphatidate (1-18:0, 2-16:1) [Golgi membrane] -> phosphatidate (1-18:0, 2-16:1) [endoplasmic reticulum membrane]. phosphatidate (1-18:0, 2-16:1) transport, ER membrane-Golgi membrane (reversible), no gene assigned.
- phosphatidate (1-18:0, 2-16:1) [endoplasmic reticulum membrane] -> phosphatidate (1-18:0, 2-16:1) [mitochondrial membrane]. phosphatidate (1-18:0, 2-16:1) transport, ER membrane-mitochondrial membrane, no gene assigned.
- phosphatidate (1-18:0, 2-16:1) [mitochondrial membrane] -> phosphatidate (1-18:0, 2-16:1) [endoplasmic reticulum membrane]. phosphatidate (1-18:0, 2-16:1) transport, ER membrane-mitochondrial membrane (reversible), no gene assigned.
- phosphatidate (1-18:0, 2-16:1) [endoplasmic reticulum membrane] -> phosphatidate (1-18:0, 2-16:1) [Golgi membrane]. phosphatidate (1-18:0, 2-16:1) transport, ER membrane-Golgi membrane, no gene assigned.